Menaquinone biosynthesis in Flagellimonas eckloniae

Class: Quinol/quinone metabolism. Proteins placed by automatic annotation (unreviewed entries).

Sub-pathway: menaquinol from 1,4-dihydroxy-2-naphthoate
Step 1 of 2: 1,4-dihydroxy-2-naphthoate polyprenyltransferase (EC 2.5.1.74). Genes: menA (AAY42_04655, A0A0Q0WUY9)
  an all-trans-polyprenyl diphosphate + 1,4-dihydroxy-2-naphthoate + H(+) = a 2-demethylmenaquinol + CO2 + diphosphate [RHEA:26478]
Step 2 of 2: demethylmenaquinone methyltransferase (EC 2.1.1.163). Genes: menG (AAY42_07550, A0A0Q1DLC7)
  a 2-demethylmenaquinol + S-adenosyl-L-methionine = a menaquinol + S-adenosyl-L-homocysteine + H(+) [RHEA:42640]

Not placed at a step:
Member: 2-succinyl-5-enolpyruvyl-6-hydroxy-3-cyclohexene-1-carboxylic-acid synthase (EC 2.2.1.9). Genes: menD (AAY42_04675, A0A0Q1H6J8)
  isochorismate + 2-oxoglutarate + H(+) = 5-enolpyruvoyl-6-hydroxy-2-succinyl-cyclohex-3-ene-1-carboxylate + CO2 [RHEA:25593]
Member: 1,4-dihydroxy-2-naphthoyl-CoA synthase (EC 4.1.3.36). Genes: menB (AAY42_03875, A0A0Q0WUL6)
  2-succinylbenzoyl-CoA + H(+) = 1,4-dihydroxy-2-naphthoyl-CoA + H2O [RHEA:26562]
